MapMan bin: Redox homeostasis > thiol-based redox regulation > peroxiredoxin activities > atypical 2-Cys peroxiredoxin (PrxQ)
Species: Petunia axillaris
Database: MapMan bin assignment (PLAZA 5.0)
Identifier: 10.4.2.2
Parent bin: Redox homeostasis > thiol-based redox regulation > peroxiredoxin activities

Genes assigned to this bin (2):
- Peaxi162Scf00191g00102
- Peaxi162Scf00418g00113
